Organism: Psychroflexus torquis ATCC 700755. Proteins placed by automatic annotation (unreviewed entries).

Sub-pathway: malonyl-CoA from acetyl-CoA
Step 1 of 1: biotin carboxylase (EC 6.3.4.14). Genes: P700755_001984 (K4ITH1)
  N(6)-biotinyl-L-lysyl-[protein] + hydrogencarbonate + ATP = N(6)-carboxybiotinyl-L-lysyl-[protein] + ADP + phosphate + H(+) [RHEA:13501]
Step 1 of 1: acetyl-CoA carboxytransferase (EC 2.1.3.15). Genes: accD (P700755_000085, K4IB80), accA (P700755_002607, K4IV53)
  N(6)-carboxybiotinyl-L-lysyl-[protein] + acetyl-CoA = N(6)-biotinyl-L-lysyl-[protein] + malonyl-CoA [RHEA:54728]

Not placed at a step:
Other members. Genes: P700755_003250 (K4IWQ9)

Pathway: malonyl-CoA biosynthesis (lipid metabolism) in Psychroflexus torquis ATCC 700755.
